A KEGG organism pathway
Organism: Ascochyta rabiei (Eukaryotes > Fungi > Ascomycetes > Dothideomycetes)
Projected from a reference pathway through KEGG orthologs, so not all of it need apply to this organism.

Reaction sequence 1
(1) L-Aspartate => 4-Phospho-L-aspartate. ATP + L-Aspartate <=> ADP + 4-Phospho-L-aspartate (R00480, EC 2.7.2.4). Catalysed by aspartate kinase: EKO05_0002859.
(2) 4-Phospho-L-aspartate => L-Aspartate 4-semialdehyde. L-Aspartate 4-semialdehyde + Orthophosphate + NADP+ <=> 4-Phospho-L-aspartate + NADPH + H+ (R02291, EC 1.2.1.11). Catalysed by aspartate-semialdehyde dehydrogenase: EKO05_0004319.
(3) L-Aspartate 4-semialdehyde <=> L-Homoserine. L-Homoserine + NAD+ <=> L-Aspartate 4-semialdehyde + NADH + H+ (R01773, EC 1.1.1.3). Catalysed by homoserine dehydrogenase: EKO05_0005141. Alternatively: L-Homoserine + NADP+ <=> L-Aspartate 4-semialdehyde + NADPH + H+ (R01775, EC 1.1.1.3). Catalysed by homoserine dehydrogenase: EKO05_0005141.
(4) L-Homoserine => O-Phospho-L-homoserine. ATP + L-Homoserine <=> ADP + O-Phospho-L-homoserine (R01771, EC 2.7.1.39). Catalysed by homoserine kinase: EKO05_0002503.
(5) O-Phospho-L-homoserine => L-Threonine. O-Phospho-L-homoserine + H2O <=> L-Threonine + Orthophosphate (R01466, EC 4.2.3.1). Catalysed by threonine synthase: EKO05_0001537.

Reaction sequence 2
(1) 3-Phospho-D-glycerate <=> 3-Phosphonooxypyruvate. 3-Phospho-D-glycerate + NAD+ <=> 3-Phosphonooxypyruvate + NADH + H+ (R01513, EC 1.1.1.95). Catalysed by D-3-phosphoglycerate dehydrogenase / 2-oxoglutarate reductase: EKO05_0002779, EKO05_0010636.
(2) 3-Phosphonooxypyruvate <=> O-Phospho-L-serine. O-Phospho-L-serine + 2-Oxoglutarate <=> 3-Phosphonooxypyruvate + L-Glutamate (R04173, EC 2.6.1.52). Catalysed by phosphoserine aminotransferase: EKO05_0008658.
(3) O-Phospho-L-serine => L-Serine. O-Phospho-L-serine + H2O <=> L-Serine + Orthophosphate (R00582, EC 3.1.3.3). Catalysed by phosphoserine phosphatase: EKO05_0003329.

Reaction sequence 3
(1) Glycine + Lipoylprotein <=> [Protein]-S8-aminomethyldihydrolipoyllysine + CO2 (R03425, EC 1.4.4.2). Catalysed by glycine cleavage system P protein (glycine dehydrogenase): EKO05_0005056.
(2) [Protein]-S8-aminomethyldihydrolipoyllysine + Tetrahydrofolate <=> Dihydrolipoylprotein + 5,10-Methylenetetrahydrofolate + Ammonia (R04125, EC 2.1.2.10). Catalysed by glycine cleavage system T protein (aminomethyltransferase): EKO05_0001273.
(3) Dihydrolipoylprotein => Lipoylprotein. Dihydrolipoylprotein + NAD+ <=> Lipoylprotein + NADH + H+ (R03815, EC 1.8.1.4). Catalysed by dihydrolipoyl dehydrogenase: EKO05_0000214.
(4) From the substrate of step 2: Glycine + Tetrahydrofolate => Ammonia + 5,10-Methylenetetrahydrofolate. Glycine + Tetrahydrofolate + NAD+ <=> 5,10-Methylenetetrahydrofolate + Ammonia + CO2 + NADH + H+ (R01221, EC 1.4.1.27). Catalysed by glycine cleavage system P protein (glycine dehydrogenase): EKO05_0005056; dihydrolipoyl dehydrogenase: EKO05_0000214; glycine cleavage system T protein (aminomethyltransferase): EKO05_0001273; glycine cleavage system H protein: EKO05_0005205.

Reaction sequence 4
(1) L-Serine + L-Homocysteine => L-Cystathionine. L-Serine + L-Homocysteine <=> L-Cystathionine + H2O (R01290, EC 4.2.1.22). Catalysed by cystathionine beta-synthase: EKO05_0011018.
(2) L-Cystathionine <=> L-Cysteine. L-Cystathionine + H2O <=> L-Cysteine + Ammonia + 2-Oxobutanoate (R01001, EC 4.4.1.1). Catalysed by cystathionine gamma-lyase: EKO05_0002371.

Reaction sequence 5 (genes listed for only part of it)
(1) Betaine => N,N-Dimethylglycine. Reaction R13016. No gene is listed for this step.
(2) N,N-Dimethylglycine => Sarcosine. N,N-Dimethylglycine + Tetrahydrofolate + Oxygen <=> Sarcosine + 5,10-Methylenetetrahydrofolate + Hydrogen peroxide (R01564, EC 1.5.3.10). Catalysed by dimethylglycine oxidase: EKO05_0005261.
(3) Sarcosine => Glycine. Sarcosine + H2O + Oxygen <=> Glycine + Formaldehyde + Hydrogen peroxide (R00610, EC 1.5.3.1). Catalysed by sarcosine oxidase / L-pipecolate oxidase: EKO05_0000003, EKO05_0004784, EKO05_0004958, EKO05_0006589, EKO05_0009476.
(4) Glycine <=> L-Serine. 5,10-Methylenetetrahydrofolate + Glycine + H2O <=> Tetrahydrofolate + L-Serine (R00945, EC 2.1.2.1). Catalysed by glycine hydroxymethyltransferase: EKO05_0000317, EKO05_0009819.
(5) L-Serine => Pyruvate. L-Serine <=> Pyruvate + Ammonia (R00220, EC 4.3.1.17, 4.3.1.19). Catalysed by threonine dehydratase: EKO05_0003407, EKO05_0003969; L-serine/L-threonine ammonia-lyase: EKO05_0006084, EKO05_0008219.

Further reactions
  Betaine aldehyde => Betaine. Betaine aldehyde + NAD+ + H2O <=> Betaine + NADH + 2 H+ (R02565, EC 1.2.1.8). Catalysed by betaine-aldehyde dehydrogenase: EKO05_0005078.
  Betaine aldehyde => Betaine. Betaine aldehyde + NADP+ + H2O <=> Betaine + NADPH + 2 H+ (R02566, EC 1.2.1.8). Catalysed by betaine-aldehyde dehydrogenase: EKO05_0005078.
  L-Threonine <=> Glycine. L-Threonine <=> Glycine + Acetaldehyde (R00751, EC 4.1.2.48). Catalysed by threonine aldolase: EKO05_0001832, EKO05_0001853.
  Glycine => Glyoxylate. Glycine + H2O + Oxygen <=> Glyoxylate + Ammonia + Hydrogen peroxide (R00366, EC 1.4.3.3). Catalysed by D-amino-acid oxidase: EKO05_0003849, EKO05_0009234.
  Aminoacetone => Methylglyoxal. Aminoacetone + H2O + Oxygen <=> Methylglyoxal + Ammonia + Hydrogen peroxide (R02529, EC 1.4.3.21). Catalysed by primary-amine oxidase: EKO05_0000121, EKO05_0002802, EKO05_0002829.
  Glycine <=> Glyoxylate. Glycine + 2-Oxoglutarate <=> Glyoxylate + L-Glutamate (R00372, EC 2.6.1.44). Catalysed by alanine-glyoxylate transaminase / serine-glyoxylate transaminase / serine-pyruvate transaminase: EKO05_0007473.
  Glycine => 5-Aminolevulinate. Succinyl-CoA + Glycine <=> 5-Aminolevulinate + CoA + CO2 (R00830, EC 2.3.1.37). Catalysed by 5-aminolevulinate synthase: EKO05_0003029.
  Glycine <=> L-Allothreonine. L-Allothreonine <=> Glycine + Acetaldehyde (R06171, EC 4.1.2.48). Catalysed by threonine aldolase: EKO05_0001832, EKO05_0001853.
  L-Allothreonine => L-2-Amino-3-oxobutanoic acid. L-Allothreonine + NADP+ <=> L-2-Amino-3-oxobutanoic acid + NADPH + H+ (R10851, EC 1.1.1.381). Catalysed by 3-hydroxy acid dehydrogenase / malonic semialdehyde reductase: EKO05_0008991.
  L-Threonine => 2-Oxobutanoate. L-Threonine <=> 2-Oxobutanoate + Ammonia (R00996, EC 4.3.1.19). Catalysed by threonine dehydratase: EKO05_0003407, EKO05_0003969; L-serine/L-threonine ammonia-lyase: EKO05_0006084, EKO05_0008219.
  L-Serine <=> Hydroxypyruvate. L-Serine + Pyruvate <=> Hydroxypyruvate + L-Alanine (R00585, EC 2.6.1.51). Catalysed by alanine-glyoxylate transaminase / serine-glyoxylate transaminase / serine-pyruvate transaminase: EKO05_0007473.
  L-Serine <=> Glycine. L-Serine + Glyoxylate <=> Hydroxypyruvate + Glycine (R00588, EC 2.6.1.45). Catalysed by alanine-glyoxylate transaminase / serine-glyoxylate transaminase / serine-pyruvate transaminase: EKO05_0007473.
  L-Serine => L-Cysteine. L-Serine + Hydrogen sulfide <=> L-Cysteine + H2O (R00891, EC 4.2.1.22). Catalysed by cystathionine beta-synthase: EKO05_0011018.
  L-Serine => Phosphatidylserine. CDP-diacylglycerol + L-Serine <=> CMP + Phosphatidylserine (R01800, EC 2.7.8.8). Catalysed by CDP-diacylglycerol---serine O-phosphatidyltransferase: EKO05_0009614.
  L-Serine => L-Tryptophan. L-Serine + Indoleglycerol phosphate <=> L-Tryptophan + D-Glyceraldehyde 3-phosphate + H2O (R02722, EC 4.2.1.20). Catalysed by tryptophan synthase: EKO05_0006510.
  D-Glycerate => 3-Phospho-D-glycerate. ATP + D-Glycerate <=> ADP + 3-Phospho-D-glycerate (R01514, EC 2.7.1.31). Catalysed by D-glycerate 3-kinase: EKO05_0007457.
  D-Glycerate => 2-Phospho-D-glycerate. D-Glycerate + ATP <=> 2-Phospho-D-glycerate + ADP (R08572, EC 2.7.1.165). Catalysed by glycerate 2-kinase: EKO05_0008832.
  2-Phospho-D-glycerate <=> 3-Phospho-D-glycerate (R01518, EC 5.4.2.12). Catalysed by 2,3-bisphosphoglycerate-independent phosphoglycerate mutase: EKO05_0009553.

Compounds on the reference map, across all species
CO2; Ammonia; Pyruvate; Glycine; Glyoxylate; L-Aspartate; L-Serine; L-Tryptophan; L-Cysteine; Tetrahydrofolate; 2-Oxobutanoate; Choline; 5,10-Methylenetetrahydrofolate; Hydroxypyruvate; L-Threonine; 3-Phospho-D-glycerate; Sarcosine; D-Glycerate; L-Homoserine; Creatine; 5-Aminolevulinate; L-Aspartate 4-semialdehyde; Methylglyoxal; Betaine aldehyde; Guanidinoacetate; 2-Phospho-D-glycerate; Betaine; D-Serine; 1,3-Diaminopropane; O-Phospho-L-serine; N,N-Dimethylglycine; O-Phospho-L-homoserine; [Protein]-S8-aminomethyldihydrolipoyllysine; Aminoacetone; Lipoylprotein; L-Cystathionine; Phosphatidylserine; Dihydrolipoylprotein; 4-Phospho-L-aspartate; (R)-1-Aminopropan-2-ol; 3-Phosphonooxypyruvate; L-2,4-Diaminobutanoate; L-2-Amino-3-oxobutanoic acid; L-Allothreonine; Ectoine; N(gamma)-Acetyldiaminobutyrate; 5-Hydroxyectoine; N(alpha)-Acetyl-L-2,4-diaminobutyrate

The pathway described above: Glycine, serine and threonine metabolism - Ascochyta rabiei
KEGG pathway arab00260
Class: Metabolism > Amino acid metabolism

Serine is derived from 3-phospho-D-glycerate, an intermediate of glycolysis, and glycine is derived from serine. Threonine is an essential amino acid, which animals cannot synthesize. In bacteria and plants, threonine is derived from aspartate.

Modules complete in this genome
  Serine biosynthesis, glycerate-3P => serine (M00020)
  Cysteine biosynthesis, homocysteine + serine => cysteine (M00338)
  Threonine biosynthesis, aspartate => homoserine => threonine (M00018)
  Glycine cleavage system (M00621)

Related pathways
  Glycolysis / Gluconeogenesis; Citrate cycle (TCA cycle); Purine metabolism; Alanine, aspartate and glutamate metabolism; Cysteine and methionine metabolism; Valine, leucine and isoleucine biosynthesis; Lysine biosynthesis; Arginine and proline metabolism; Cyanoamino acid metabolism; D-Amino acid metabolism; Glycerophospholipid metabolism; Sphingolipid metabolism; Pyruvate metabolism; Glyoxylate and dicarboxylate metabolism; Propanoate metabolism; Methane metabolism; Porphyrin metabolism; Sulfur metabolism
